cokagem C.okamuranus carotenoid curated: ubiquinol-7 biosynthesis (eukaryotic)
Organism: Cladosiphon okamuranus
3 reactions and 15 genes.

1. 2-heptaprenyl-6-methoxy-1,4-benzoquinone methyltransferase
   2-methoxy-6-all trans-heptaprenyl-1,4-benzoquinol + S-adenosyl-L-methionine → H+ + S-adenosyl-L-homocysteine + 6-methoxy-3-methyl-2-all-trans-heptaprenyl-1,4-benzoquinol  (cytosol)
   Genes: (g12210.t1) or (g10097.t1) or (g17301.t1) or (g17300.t1) or (g17561.t1) or (g7021.t1) or (g4932.t1) or (g7881.t1) or (g16074.t1) or (g15659.t1)

2. 3-demethylubiquinone-7 3-O-methyltransferase
   S-adenosyl-L-methionine + 3-demethylubiquinol-7 → H+ + ubiquinol-7 + S-adenosyl-L-homocysteine  (cytosol)
   Genes: (g16674.t1) or (g8651.t1) or (g4418.t1) or (g6285.t1)

3. heptaprenyldihydroxybenzoate methyltransferase
   S-adenosyl-L-methionine + 3,4-dihydroxy-5-all-trans-heptaprenylbenzoate → H+ + 3-methoxy-4-hydroxy-5-all-trans-heptaprenylbenzoate + S-adenosyl-L-homocysteine  (cytosol)
   Genes: (g8651.t1) or (g6669.t1)

Genes: g12210.t1, g10097.t1, g17301.t1, g17300.t1, g17561.t1, g7021.t1, g4932.t1, g7881.t1, g16074.t1, g15659.t1, g16674.t1, g8651.t1, g4418.t1, g6285.t1, g6669.t1